RNA biosynthesis > transcriptional regulation > AP2/ERF  transcription factor superfamily
Digitaria exilis, MapMan bin assignment (PLAZA 5.0)

Identifier: 15.5.7
Parent bin: RNA biosynthesis > transcriptional regulation
Child terms with annotated genes: RNA biosynthesis > transcriptional regulation > AP2/ERF  transcription factor superfamily > transcription factor (ERF) (102); RNA biosynthesis > transcriptional regulation > AP2/ERF  transcription factor superfamily > transcription factor (DREB) (34); RNA biosynthesis > transcriptional regulation > AP2/ERF  transcription factor superfamily > transcription factor (AP2) (45); RNA biosynthesis > transcriptional regulation > AP2/ERF  transcription factor superfamily > transcription factor (APD1) (1); RNA biosynthesis > transcriptional regulation > AP2/ERF  transcription factor superfamily > transcription factor (AP2-RAV) (7)

RNA biosynthesis > transcriptional regulation > AP2/ERF  transcription factor superfamily > transcription factor (ERF) (102):
Dexi1A01G0008380, Dexi1A01G0022260, Dexi1A01G0027230, Dexi1A01G0030220, Dexi1B01G0006910, Dexi1B01G0008020, Dexi1B01G0014370, Dexi1B01G0021000, Dexi1B01G0028260, Dexi1B01G0029110, Dexi2A01G0006340, Dexi2A01G0006360, Dexi2A01G0006370, Dexi2A01G0006780, Dexi2A01G0007020, Dexi2A01G0007060, Dexi2A01G0007070, Dexi2A01G0014730, Dexi2A01G0014740, Dexi2A01G0018360, Dexi2A01G0033250, Dexi2B01G0005900, Dexi2B01G0005910, Dexi2B01G0006260, Dexi2B01G0006480,
Dexi2B01G0006510, Dexi2B01G0006520, Dexi2B01G0007140, Dexi2B01G0013700, Dexi2B01G0013710, Dexi2B01G0017290, Dexi2B01G0032070, Dexi2B01G0035460, Dexi3A01G0004050, Dexi3A01G0022700, Dexi3B01G0004070, Dexi3B01G0023440, Dexi3B01G0027040, Dexi4A01G0004360, Dexi4A01G0006020, Dexi4A01G0006820, Dexi4A01G0013110, Dexi4A01G0016790, Dexi4B01G0004840, Dexi4B01G0006510, Dexi4B01G0007140, Dexi4B01G0013160, Dexi4B01G0016590, Dexi5A01G0001120, Dexi5A01G0001140,
Dexi5A01G0001150, Dexi5A01G0007970, Dexi5A01G0014480, Dexi5A01G0022240, Dexi5A01G0027120, Dexi5A01G0033540, Dexi5A01G0036490, Dexi5B01G0001300, Dexi5B01G0001310, Dexi5B01G0001320, Dexi5B01G0008480, Dexi5B01G0014690, Dexi5B01G0027370, Dexi5B01G0029910, Dexi5B01G0029930, Dexi5B01G0033750, Dexi5B01G0036420, Dexi6A01G0003740, Dexi6A01G0007810, Dexi6A01G0012780, Dexi6A01G0015260, Dexi6A01G0019720, Dexi6B01G0003520, Dexi6B01G0006520, Dexi6B01G0010010,
Dexi6B01G0010980, Dexi6B01G0013510, Dexi7A01G0005130, Dexi7A01G0014440, Dexi7A01G0014460, Dexi7A01G0014470, Dexi7A01G0018420, Dexi7A01G0021500, Dexi7B01G0006050, Dexi7B01G0015330, Dexi7B01G0015340, Dexi7B01G0022180, Dexi8A01G0004300, Dexi8B01G0003680, Dexi8B01G0007750, Dexi9A01G0003780, Dexi9A01G0028860, Dexi9A01G0045110, Dexi9B01G0003530, Dexi9B01G0011970, Dexi9B01G0044370, Dexi9B01G0044380, DexiUA01G0009710, DexiUA01G0012410, DexiUA01G0023030,
DexiUA01G0025310, DexiUA01G0027160

RNA biosynthesis > transcriptional regulation > AP2/ERF  transcription factor superfamily > transcription factor (DREB) (34):
DexiUA01G0011500 Dexi1B01G0009520 Dexi1A01G0022370 Dexi7B01G0015480 Dexi1B01G0009530 Dexi7A01G0014580 Dexi7A01G0016060 Dexi4B01G0015180 Dexi9A01G0024940 Dexi4A01G0008760 Dexi5B01G0005780 Dexi1A01G0010070 Dexi5A01G0005420 Dexi7B01G0015470 Dexi4A01G0004960 Dexi4B01G0005950 Dexi7A01G0014600 Dexi8A01G0007640 Dexi1A01G0022360 Dexi1A01G0010050 Dexi1A01G0022390 Dexi5B01G0034790 Dexi8B01G0006610 Dexi5A01G0034720 Dexi3B01G0008690
Dexi1B01G0021170 Dexi3A01G0008540 Dexi4B01G0009070 Dexi1A01G0010060 Dexi5A01G0002830 Dexi9B01G0024360 Dexi5B01G0002880 Dexi1B01G0021160 Dexi7A01G0014590

RNA biosynthesis > transcriptional regulation > AP2/ERF  transcription factor superfamily > transcription factor (AP2) (45):
Dexi1A01G0020460, Dexi1A01G0029200, Dexi1B01G0019130, Dexi1B01G0026280, Dexi2A01G0002230, Dexi2A01G0008090, Dexi2A01G0017920, Dexi2B01G0002140, Dexi2B01G0007360, Dexi2B01G0016860, Dexi3A01G0001550, Dexi3A01G0002680, Dexi3A01G0017880, Dexi3A01G0025290, Dexi3B01G0002780, Dexi3B01G0018290, Dexi3B01G0025930, Dexi4A01G0003140, Dexi4A01G0018470, Dexi4A01G0019560, Dexi4B01G0003360, Dexi4B01G0018090, Dexi4B01G0019080, Dexi5A01G0030330, Dexi5A01G0035540,
Dexi5B01G0030640, Dexi5B01G0035530, Dexi6B01G0013190, Dexi7A01G0020980, Dexi7A01G0021390, Dexi7B01G0000020, Dexi7B01G0021670, Dexi7B01G0022070, Dexi8A01G0001570, Dexi9A01G0003400, Dexi9A01G0007170, Dexi9A01G0037560, Dexi9A01G0042270, Dexi9A01G0045490, Dexi9B01G0003180, Dexi9B01G0006860, Dexi9B01G0036410, Dexi9B01G0041420, Dexi9B01G0044810, DexiUA01G0022300

RNA biosynthesis > transcriptional regulation > AP2/ERF  transcription factor superfamily > transcription factor (APD1) (1):
- Dexi1B01G0013630

RNA biosynthesis > transcriptional regulation > AP2/ERF  transcription factor superfamily > transcription factor (AP2-RAV) (7):
- Dexi5A01G0007190
- Dexi5A01G0007200
- Dexi5B01G0007630
- Dexi3A01G0011860
- Dexi5B01G0007620
- Dexi5A01G0007180
- Dexi3B01G0012010
